A KEGG organism pathway
Organism: Magnetospira sp. QH-2 (Prokaryotes > Bacteria > Alphaproteobacteria > Magnetospira)
The steps and any description are KEGG's general ones. This genome's genes are matched to them by orthology.

[Reaction sequence 1]
1. L-Glutamate => N-Acetyl-L-glutamate. Acetyl-CoA + L-Glutamate <=> CoA + N-Acetyl-L-glutamate (R00259, EC 2.3.1.1). Catalysed by glutamate N-acetyltransferase / amino-acid N-acetyltransferase: argJ (MGMAQ_2801).
2. N-Acetyl-L-glutamate => N-Acetyl-L-glutamate 5-phosphate. ATP + N-Acetyl-L-glutamate <=> ADP + N-Acetyl-L-glutamate 5-phosphate (R02649, EC 2.7.2.8). Catalysed by acetylglutamate kinase: argB (MGMAQ_0119).
3. N-Acetyl-L-glutamate 5-phosphate => N-Acetyl-L-glutamate 5-semialdehyde. N-Acetyl-L-glutamate 5-semialdehyde + Orthophosphate + NADP+ <=> N-Acetyl-L-glutamate 5-phosphate + NADPH + H+ (R03443, EC 1.2.1.38). Catalysed by N-acetyl-gamma-glutamyl-phosphate reductase: argC (MGMAQ_1811).
4. N-Acetyl-L-glutamate 5-semialdehyde => N-Acetylornithine. N-Acetylornithine + 2-Oxoglutarate <=> N-Acetyl-L-glutamate 5-semialdehyde + L-Glutamate (R02283, EC 2.6.1.11). Catalysed by acetylornithine/N-succinyldiaminopimelate aminotransferase: argD (MGMAQ_3519).
5. N-Acetylornithine <=> L-Ornithine. N-Acetylornithine + L-Glutamate <=> L-Ornithine + N-Acetyl-L-glutamate (R02282, EC 2.3.1.35). Catalysed by glutamate N-acetyltransferase / amino-acid N-acetyltransferase: argJ.

[Reaction sequence 2]
1. Carbamoyl phosphate + L-Ornithine => L-Citrulline. Carbamoyl phosphate + L-Ornithine <=> Orthophosphate + L-Citrulline (R01398, EC 2.1.3.3). Catalysed by ornithine carbamoyltransferase: argF (MGMAQ_3518).
2. L-Citrulline + L-Aspartate => N-(L-Arginino)succinate. ATP + L-Citrulline + L-Aspartate <=> AMP + Diphosphate + N-(L-Arginino)succinate (R01954, EC 6.3.4.5). Catalysed by argininosuccinate synthase: argG (MGMAQ_3608).
3. N-(L-Arginino)succinate => L-Arginine + Fumarate. N-(L-Arginino)succinate <=> Fumarate + L-Arginine (R01086, EC 4.3.2.1). Catalysed by argininosuccinate lyase: argH (MGMAQ_2893).

[Reaction sequence 3 (genes listed for only part of it)]
1. Ammonia => L-Glutamine. ATP + L-Glutamate + Ammonia <=> ADP + Orthophosphate + L-Glutamine (R00253, EC 6.3.1.2). Catalysed by glutamine synthetase: glnA (MGMAQ_1827).
2. L-Glutamine => Carbamoyl phosphate. 2 ATP + L-Glutamine + HCO3- + H2O <=> 2 ADP + Orthophosphate + L-Glutamate + Carbamoyl phosphate (R00575, EC 6.3.5.5). Catalysed by carbamoyl-phosphate synthase large subunit: carB (MGMAQ_3230); carbamoyl-phosphate synthase small subunit: carA (MGMAQ_0480).
3. Carbamoyl phosphate => L-Citrulline. Reaction R01398 (argF), as in step 1 of reaction sequence 2.
4. L-Citrulline => N-(L-Arginino)succinate. Reaction R01954 (argG), as in step 2 of reaction sequence 2.
5. N-(L-Arginino)succinate => L-Arginine. Reaction R01086 (argH), as in step 3 of reaction sequence 2.
6. L-Arginine => CO2 + Ammonia. Reaction R13308. No gene is listed for this step.

[Further reactions]
  L-Glutamate <=> Ammonia. L-Glutamate + NAD+ + H2O <=> 2-Oxoglutarate + Ammonia + NADH + H+ (R00243, EC 1.4.1.2). Catalysed by glutamate dehydrogenase: gdh (MGMAQ_0103).
  L-Glutamine => Ammonia. L-Glutamine + H2O <=> L-Glutamate + Ammonia (R00256, EC 3.5.1.2, 6.3.5.5). Catalysed by carbamoyl-phosphate synthase large subunit: carB; carbamoyl-phosphate synthase small subunit: carA; phosphoribosylformylglycinamidine synthase subunit PurQ / glutaminase: purQ (MGMAQ_0942).
  Urea-1-carboxylate => CO2. Urea-1-carboxylate + H2O <=> 2 CO2 + 2 Ammonia (R00005, EC 3.5.1.54). Catalysed by allophanate hydrolase: MGMAQ_0576.
  Urea => Ammonia + HCO3-. Urea + 2 H2O <=> HCO3- + 2 Ammonia (R13420, EC 3.5.1.5). Catalysed by urease subunit alpha: ureC (MGMAQ_0763); urease subunit beta: ureB (MGMAQ_0762); urease subunit gamma: ureA (MGMAQ_0761).
  2-Oxoglutarate => L-Glutamate. L-Aspartate + 2-Oxoglutarate <=> Oxaloacetate + L-Glutamate (R00355, EC 2.6.1.1). Catalysed by aspartate aminotransferase: aatA (MGMAQ_3208).

[Compounds on the reference map, across all species]
CO2; Ammonia; L-Glutamate; 2-Oxoglutarate; L-Aspartate; L-Arginine; L-Glutamine; L-Ornithine; Urea; Fumarate; Carbamoyl phosphate; L-Citrulline; N-Acetylornithine; N-Acetyl-L-glutamate; Urea-1-carboxylate; N-Acetyl-L-glutamate 5-semialdehyde; N-(L-Arginino)succinate; N-Acetyl-L-glutamate 5-phosphate; N-Acetyl-L-citrulline; LysW-L-glutamate; LysW-L-glutamyl 5-phosphate; LysW-L-glutamate 5-semialdehyde; LysW-L-ornithine

Name of this pathway: Arginine biosynthesis - Magnetospira sp. QH-2
KEGG pathway magq00220
Class: Metabolism > Amino acid metabolism

[Modules complete in this genome]
  Ornithine biosynthesis, glutamate => ornithine (M00028)
  Arginine biosynthesis, ornithine => arginine (M00844)

[Related pathways]
  Citrate cycle (TCA cycle); Pyrimidine metabolism; Alanine, aspartate and glutamate metabolism; Arginine and proline metabolism; D-Amino acid metabolism; Nitrogen metabolism
